A KEGG organism pathway
Organism: Caldimonas aquatica (Prokaryotes > Bacteria > Betaproteobacteria > Caldimonas)
Derived from the reference map by orthology, which does not show that the pathway is active here.

Genes
- OMP39_05615: TolC family outer membrane protein [K12340]
- gspD (OMP39_13125): type II secretion system secretin GspD [K02453]
- gspF (OMP39_13135): type II secretion system inner membrane protein GspF [K02455]
- gspG (OMP39_13085): type II secretion system major pseudopilin GspG [K02456]
- gspI (OMP39_13095): type II secretion system minor pseudopilin GspI [K02458]
- OMP39_11065: ATPase, T2SS/T4P/T4SS family [K02454; EC 7.4.2.8]
- gspE (OMP39_13130): type II secretion system ATPase GspE [K02454; EC 7.4.2.8]
- secD (OMP39_01605): protein translocase subunit SecD [K03072]
- secF (OMP39_01610): protein translocase subunit SecF [K03074]
- secE (OMP39_13660): preprotein translocase subunit SecE [K03073]
- secG (OMP39_09855): preprotein translocase subunit SecG [K03075]
- secY (OMP39_13425): preprotein translocase subunit SecY [K03076]
- yajC (OMP39_01600): preprotein translocase subunit YajC [K03210]
- yidC (OMP39_15335): membrane protein insertase YidC [K03217]
- secA (OMP39_02220): preprotein translocase subunit SecA [K03070; EC 7.4.2.8]
- ftsY (OMP39_12305): signal recognition particle-docking protein FtsY [K03110]
- secB (OMP39_02985): protein-export chaperone SecB [K03071]
- ffh (OMP39_12295): signal recognition particle protein [K03106; EC 3.6.5.4]
- tatA (OMP39_02145): Sec-independent protein translocase subunit TatA [K03116]
- tatB (OMP39_02150): Sec-independent protein translocase protein TatB [K03117]
- tatC (OMP39_02155): twin-arginine translocase subunit TatC [K03118]
- OMP39_14605: type VI secretion system tube protein Hcp [K11903]
- tssJ (OMP39_14625): type VI secretion system lipoprotein TssJ [K11906]
- tssM (OMP39_14660): type VI secretion system membrane subunit TssM [K11891]
- icmH (OMP39_14635): type IVB secretion system protein IcmH/DotU [K11892]
- tssH (OMP39_14585): type VI secretion system ATPase TssH [K11907]

Name of this pathway: Bacterial secretion system - Caldimonas aquatica
KEGG pathway saqa03070
Class: Environmental Information Processing > Membrane transport
